A KEGG organism pathway
Organism: Notechis scutatus (mainland tiger snake) (Eukaryotes > Animals > Reptiles > Squamata)
Derived from the reference map by orthology, which does not show that the pathway is active here.

## Reaction sequence 1
Step 1: [Protein]-L-serine => (Xyl)1 (Ser)1. UDP-D-xylose + [Protein]-L-serine <=> UDP + G00154 (R05925, EC 2.4.2.26). Catalysed by protein xylosyltransferase: XYLT2 (113412038), XYLT1 (113421845).
Step 2: (Xyl)1 (Ser)1 => (Gal)1 (Xyl)1 (Ser)1. UDP-D-galactose + G00154 <=> UDP + G00155 (R05926, EC 2.4.1.133). Catalysed by xylosylprotein 4-beta-galactosyltransferase: B4GALT7 (113415801).
Step 3: (Gal)1 (Xyl)1 (Ser)1 => (Gal)2 (Xyl)1 (Ser)1. UDP-D-galactose + G00155 <=> UDP + G00156 (R05927, EC 2.4.1.134). Catalysed by galactosylxylosylprotein 3-beta-galactosyltransferase: B3GALT6 (113421288).
Step 4: (Gal)2 (Xyl)1 (Ser)1 => (Gal)2 (GlcA)1 (Xyl)1 (Ser)1. UDP-D-glucuronate + G00156 <=> UDP + G00157 (R05928, EC 2.4.1.135). Catalysed by galactosylgalactosylxylosylprotein 3-beta-glucuronosyltransferase 3: B3GAT3 (113426894).

## Reaction sequence 2
Step 1: (Gal)2 (GlcA)1 (Xyl)1 (Ser)1 => (Gal)2 (GalNAc)1 (GlcA)1 (Xyl)1 (Ser)1. UDP-N-acetyl-D-galactosamine + G00157 <=> UDP + G00158 (R05929, EC 2.4.1.174). Catalysed by chondroitin sulfate N-acetylgalactosaminyltransferase 1/2: CSGALNACT2 (113419136), CSGALNACT1 (113420104).
Step 2: (Gal)2 (GalNAc)1 (GlcA)1 (Xyl)1 (Ser)1 => (Gal)2 (GalNAc)1 (GlcA)2 (Xyl)1 (Ser)1. UDP-D-glucuronate + G00158 <=> UDP + G00159 (R05931, EC 2.4.1.226). Catalysed by chondroitin polymerizing factor: CHPF (113410842); chondroitin sulfate synthase: CHSY3 (113414565), CHSY1 (113415578).
Step 3: (Gal)2 (GalNAc)1 (GlcA)2 (Xyl)1 (Ser)1 => (Gal)2 (GalNAc)2 (GlcA)2 (Xyl)1 (Ser)1. UDP-N-acetyl-D-galactosamine + G00159 <=> UDP + G00160 (R05932, EC 2.4.1.175). Catalysed by chondroitin polymerizing factor: CHPF; chondroitin sulfate synthase: CHSY3, CHSY1.

## Further reactions
- Chondroitin <=> Dermatan (R04104, EC 5.1.3.19). Catalysed by chondroitin-glucuronate 5-epimerase: DSEL (113414866), 113428148, DSE (113428152).

## Other genes on the map
- CHST11 (113430980): carbohydrate sulfotransferase 11 [K01017; EC 2.8.2.5]
- CHST3 (113415365): carbohydrate sulfotransferase 3 [K01020; EC 2.8.2.17]
- UST (113411130): dermatan/chondrotin sulfate uronyl 2-O-sulfotransferase UST [K03193; EC 2.8.2.-]
- CHST12 (113423720): carbohydrate sulfotransferase 12 [K04742; EC 2.8.2.5]
- CHST7 (113411663): carbohydrate sulfotransferase 7 [K04743; EC 2.8.2.17]
- CHST13 (113418994): carbohydrate sulfotransferase 13 [K07779; EC 2.8.2.5]
- CHST14 (113421525): carbohydrate sulfotransferase 14 [K08105; EC 2.8.2.35]
- CHST15 (113413087): carbohydrate sulfotransferase 15 [K08106; EC 2.8.2.33]

Name of this pathway: Glycosaminoglycan biosynthesis - chondroitin sulfate / dermatan sulfate - Notechis scutatus (mainland tiger snake)
KEGG pathway nss00532
Class: Metabolism > Glycan biosynthesis and metabolism

Glycosaminoglycans (GAGs) are linear polysaccharide chains consisting of repeating disaccharide units and form proteglycans by covalently attaching to their core proteins. Chondroitin sulfate (CS) is a glycosaminoglycan with the disaccharide unit of beta-D-galactosamine (GalNAc) and beta-D-glucuronic acid (GlcA), and often modified with ester-linked sulfate at certain positions. Dermatan sulfate (DS) is a modified form of CS, in which a portion of D-glucuronate residues is epimerized to L-iduronates (IdoA). CS and DS are linked to serine residues in core proteins via a linkage tetrasaccharide formed by the transfer of xylose and three more residues. The assembly process of CS is initiated by transferring GalNAc residue to the linkage tetrasaccharide. The polymerization is catalyzed by bifunctional enzymes (chondroitin synthases) possessing both beta 1,3 glucuronosyltransferase and beta 1,4 N-acetylgalactosaminyltransferase activities. Chondroitin polymerization also requires the action of the chondroitin polymerizing factor. There are various O-sulfation patterns in CS and DS, where 4-O sulfation and 6-O sulfation of GalNAc and 2-O-sulfation of the uronic acids (GlcA / IdoA) are mainly found.

## Modules complete in this genome
- Glycosaminoglycan biosynthesis, linkage tetrasaccharide (M00057)
- Glycosaminoglycan biosynthesis, chondroitin sulfate backbone (M00058)
